A KEGG organism pathway
Organism: Haploplasma axanthum (Prokaryotes > Bacteria > Mycoplasmatota > Haploplasma)
Derived from the reference map by orthology, which does not show that the pathway is active here.

Reaction sequence 1
(1) UDP-N-acetyl-alpha-D-glucosamine => UDP-2-acetamido-2,6-dideoxy-beta-L-arabino-hexos-4-ulose. UDP-N-acetyl-alpha-D-glucosamine <=> UDP-2-acetamido-2,6-dideoxy-beta-L-arabino-hexos-4-ulose + H2O (R09697, EC 4.2.1.115). Catalysed by UDP-N-acetylglucosamine 4,6-dehydratase: capD_1 (NCTC10138_00336).
(2) UDP-2-acetamido-2,6-dideoxy-beta-L-arabino-hexos-4-ulose <=> UDP-2-acetamido-2,6-dideoxy-beta-L-lyxo-4-hexulose (R12553, EC 1.1.1.367). Catalysed by UDP-2-acetamido-2,6-beta-L-arabino-hexul-4-ose reductase: NCTC10138_00337.
(3) UDP-2-acetamido-2,6-dideoxy-beta-L-lyxo-4-hexulose => UDP-2-acetamido-2,6-dideoxy-beta-L-talose. UDP-2-acetamido-2,6-dideoxy-beta-L-lyxo-4-hexulose + NADPH + H+ <=> UDP-2-acetamido-2,6-dideoxy-beta-L-talose + NADP+ (R12552, EC 1.1.1.367). Catalysed by UDP-2-acetamido-2,6-beta-L-arabino-hexul-4-ose reductase: NCTC10138_00337.
(4) UDP-2-acetamido-2,6-dideoxy-beta-L-talose <=> UDP-N-acetyl-beta-L-fucosamine (R10676, EC 5.1.3.28). Catalysed by UDP-N-acetyl-L-fucosamine synthase: mnaA (NCTC10138_00338).

Further reactions
D-Mannose 1-phosphate <=> GDP-mannose. GTP + D-Mannose 1-phosphate <=> Diphosphate + GDP-mannose (R00885, EC 2.7.7.13). Catalysed by mannose-1-phosphate guanylyltransferase: rfbM (NCTC10138_00586).
N-Acetyl-alpha-D-glucosamine 1-phosphate => UDP-N-acetyl-alpha-D-glucosamine. UTP + N-Acetyl-alpha-D-glucosamine 1-phosphate <=> Diphosphate + UDP-N-acetyl-alpha-D-glucosamine (R00416, EC 2.7.7.23). Catalysed by bifunctional UDP-N-acetylglucosamine pyrophosphorylase / glucosamine-1-phosphate N-acetyltransferase: glmU (NCTC10138_00345).

Other genes on the map
galE_1 (NCTC10138_00346): UDP-glucose 4-epimerase [K01784; EC 5.1.3.2]
glf_1 (NCTC10138_00198): UDP-galactopyranose mutase [K01854; EC 5.4.99.9]
glf_2 (NCTC10138_00597): UDP-galactopyranose mutase [K01854; EC 5.4.99.9]

The pathway described above: O-Antigen nucleotide sugar biosynthesis - Haploplasma axanthum
KEGG pathway aaxa00541
Class: Metabolism > Glycan biosynthesis and metabolism

Modules complete in this genome
UDP-L-FucNAc biosynthesis, UDP-GlcNAc => UDP-L-FucNAc (M00923)
